Pyruvate fermentation in Clostridium vincentii

Class: Fermentation. Proteins placed by automatic annotation (unreviewed entries).

Sub-pathway: formate from pyruvate
Step 1 of 1: formate C-acetyltransferase (EC 2.3.1.54). Genes: pflB (CLVI_26170, A0A2T0BBP0)
  formate + acetyl-CoA = pyruvate + CoA [RHEA:11844]
